Pyruvate fermentation to lactate in Brasilonema sennae CENA114

Class: Fermentation. Proteins placed by automatic annotation (unreviewed entries).

Sub-pathway: (S)-lactate from pyruvate
Step 1 of 1: L-lactate dehydrogenase (EC 1.1.1.27). Genes: DP114_01915 (A0A856M7V9)
  (S)-lactate + NAD(+) = pyruvate + NADH + H(+) [RHEA:23444]
